Other glycan degradation - Candidatus Chlorohelix allophototropha
KEGG pathway call00511
Organism: Candidatus Chlorohelix allophototropha (Prokaryotes > Bacteria > Chloroflexota > Chlorohelix)
Derived from the reference map by orthology, which does not show that the pathway is active here.
Class: Metabolism > Glycan biosynthesis and metabolism

Genes
  OZ401_000179: glycosyl hydrolase-related protein [K01191; EC 3.2.1.24]
  OZ401_000881: glycoside hydrolase family 2 protein [K01192; EC 3.2.1.25]
